# Glycerophospholipid metabolism - Hafnia paralvei
KEGG pathway hpar00564
Organism: Hafnia paralvei (Prokaryotes > Bacteria > Enterobacteria > Hafnia)
Genes are placed on KEGG's reference pathway by orthology. The organism may not use every step.
Only part of this genome's gene assignments is listed here.
Class: Metabolism > Lipid metabolism

[Phosphatidylethanolamine (PE) biosynthesis, PA => PS => PE (module M00093, complete in this genome)]
1) Phosphatidate => CDP-diacylglycerol. CTP + Phosphatidate <=> Diphosphate + CDP-diacylglycerol (R01799, EC 2.7.7.41). Catalysed by phosphatidate cytidylyltransferase: AL518_08980, AL518_19400.
2) CDP-diacylglycerol => Phosphatidylserine. CDP-diacylglycerol + L-Serine <=> CMP + Phosphatidylserine (R01800, EC 2.7.8.8). Catalysed by CDP-diacylglycerol---serine O-phosphatidyltransferase: AL518_07960.
3) Phosphatidylserine => Phosphatidylethanolamine. Phosphatidylserine <=> Phosphatidylethanolamine + CO2 (R02055, EC 4.1.1.65). Catalysed by phosphatidylserine decarboxylase: psd (AL518_02335).

[Further reactions]
  1,2-Diacyl-sn-glycerol => Phosphatidate. ATP + 1,2-Diacyl-sn-glycerol <=> ADP + Phosphatidate (R02240, EC 2.7.1.107). Catalysed by diacylglycerol kinase (ATP): AL518_03015.
  Phosphatidylcholine => 1-Acyl-sn-glycero-3-phosphocholine. Phosphatidylcholine + H2O <=> 1-Acyl-sn-glycero-3-phosphocholine + Fatty acid (R01315, EC 3.1.1.4). Catalysed by phospholipase A1/A2: AL518_03740.
  Phosphatidylcholine => 2-Acyl-sn-glycero-3-phosphocholine. Phosphatidylcholine + H2O <=> 2-Acyl-sn-glycero-3-phosphocholine + Fatty acid (R01316, EC 3.1.1.32). Catalysed by phospholipase A1/A2: AL518_03740.
  sn-Glycero-3-phosphocholine => sn-Glycerol 3-phosphate + Choline. sn-Glycero-3-phosphocholine + H2O <=> Choline + sn-Glycerol 3-phosphate (R01030, EC 3.1.4.46). Catalysed by glycerophosphoryl diester phosphodiesterase: AL518_05170, AL518_06925.
  sn-Glycerol 3-phosphate <=> Glycerone phosphate. sn-Glycerol 3-phosphate + NAD+ <=> Glycerone phosphate + NADH + H+ (R00842, EC 1.1.1.94). Catalysed by glycerol-3-phosphate dehydrogenase (NAD(P)+): AL518_04260.
  1-Acyl-sn-glycerol 3-phosphate => Phosphatidate. Phosphatidate + CoA <=> 1-Acyl-sn-glycerol 3-phosphate + Acyl-CoA (R02241, EC 2.3.1.51). Catalysed by 1-acyl-sn-glycerol-3-phosphate acyltransferase: AL518_03115.
  sn-Glycerol 3-phosphate <=> Glycerone phosphate. sn-Glycerol 3-phosphate + NADP+ <=> Glycerone phosphate + NADPH + H+ (R00844, EC 1.1.1.94). Catalysed by glycerol-3-phosphate dehydrogenase (NAD(P)+): AL518_04260.
  sn-Glycerol 3-phosphate <=> Glycerone phosphate. sn-Glycerol 3-phosphate + FAD <=> Glycerone phosphate + FADH2 (R00848, EC 1.1.5.3). Catalysed by glycerol-3-phosphate dehydrogenase: AL518_05205, AL518_06935; glycerol-3-phosphate dehydrogenase subunit B: AL518_06940; glycerol-3-phosphate dehydrogenase subunit C: glpC (AL518_06945).
  sn-Glycerol 3-phosphate => 1-Acyl-sn-glycerol 3-phosphate. sn-Glycerol 3-phosphate + Acyl-CoA <=> 1-Acyl-sn-glycerol 3-phosphate + CoA (R00851, EC 2.3.1.15). Catalysed by glycerol-3-phosphate O-acyltransferase: AL518_03020.
  sn-Glycerol 3-phosphate => 1-Acyl-sn-glycerol 3-phosphate. Acyl phosphate + sn-Glycerol 3-phosphate <=> 1-Acyl-sn-glycerol 3-phosphate + Orthophosphate (R12241, EC 2.3.1.275). Catalysed by acyl phosphate:glycerol-3-phosphate acyltransferase: AL518_01690.
  Phosphatidylserine => 2-Acyl-sn-glycero-3-phosphoserine. Phosphatidylserine + H2O <=> 2-Acyl-sn-glycero-3-phosphoserine + Fatty acid (R04034, EC 3.1.1.32). Catalysed by phospholipase A1/A2: AL518_03740.
  Phosphatidylethanolamine => 1-Acyl-sn-glycero-3-phosphoethanolamine. Phosphatidylethanolamine + H2O <=> 1-Acyl-sn-glycero-3-phosphoethanolamine + Fatty acid (R02053, EC 3.1.1.4). Catalysed by phospholipase A1/A2: AL518_03740.
  sn-Glycero-3-phosphoethanolamine => Ethanolamine + sn-Glycerol 3-phosphate. sn-Glycero-3-phosphoethanolamine + H2O <=> Ethanolamine + sn-Glycerol 3-phosphate (R01470, EC 3.1.4.46). Catalysed by glycerophosphoryl diester phosphodiesterase: AL518_05170, AL518_06925.
  Phosphatidylethanolamine => 2-Acyl-sn-glycero-3-phosphoethanolamine. Phosphatidylethanolamine + H2O <=> 2-Acyl-sn-glycero-3-phosphoethanolamine + Fatty acid (R02054, EC 3.1.1.32). Catalysed by phospholipase A1/A2: AL518_03740.
  2-Acyl-sn-glycero-3-phosphoethanolamine => Phosphatidylethanolamine. Acyl-[acyl-carrier protein] + 2-Acyl-sn-glycero-3-phosphoethanolamine <=> Acyl-carrier protein + Phosphatidylethanolamine (R04864, EC 2.3.1.40). Catalysed by acyl-[acyl-carrier-protein]-phospholipid O-acyltransferase / long-chain-fatty-acid--[acyl-carrier-protein] ligase: AL518_00840.
  CDP-diacylglycerol => Phosphatidate. CDP-diacylglycerol + H2O <=> CMP + Phosphatidate (R01797, EC 3.6.1.26). Catalysed by CDP-diacylglycerol pyrophosphatase: AL518_05640, AL518_10370.
  CDP-diacylglycerol => Phosphatidylglycerophosphate. CDP-diacylglycerol + sn-Glycerol 3-phosphate <=> CMP + Phosphatidylglycerophosphate (R01801, EC 2.7.8.5). Catalysed by CDP-diacylglycerol---glycerol-3-phosphate 3-phosphatidyltransferase: AL518_16900.
  Phosphatidylglycerophosphate => Phosphatidylglycerol. Phosphatidylglycerophosphate + H2O <=> Phosphatidylglycerol + Orthophosphate (R02029, EC 3.1.3.27). Catalysed by phosphatidylglycerophosphatase A: AL518_09935; phosphatidylglycerophosphatase B: AL518_13190; phosphatidylglycerophosphatase C: AL518_09100.
  Phosphatidylglycerol => Cardiolipin. 2 Phosphatidylglycerol <=> Cardiolipin + Glycerol (R07390, EC 2.7.8.-). Catalysed by cardiolipin synthase A/B: cls (AL518_15410).

[Other genes on the map]
  AL518_05820: lysophospholipase [K01048; EC 3.1.1.5]

[Modules complete in this genome]
  Phosphatidylethanolamine (PE) biosynthesis, PA => PS => PE (M00093)
